Lipoprotein biosynthesis (signal peptide cleavage) in Aliidiomarina minuta

Class: Protein modification. Proteins placed by automatic annotation (unreviewed entries).

Other members. Genes: lspA (CWE09_06620, A0A432W8C6)
